A KEGG organism pathway
Organism: Methanoculleus bourgensis MAB1 (Prokaryotes > Archaea > Methanobacteriota > Methanoculleus)
The steps and any description are KEGG's general ones. This genome's genes are matched to them by orthology.

## Reactions
L-Glutamate => L-Glutamine. ATP + L-Glutamate + Ammonia <=> ADP + Orthophosphate + L-Glutamine (R00253, EC 6.3.1.2). Catalysed by glutamine synthetase: MMAB1_1709, glnA (MMAB1_2000), glnA (MMAB1_3208).
L-Glutamine => Ammonia + L-Glutamate. L-Glutamine + H2O <=> L-Glutamate + Ammonia (R00256, EC 3.5.1.2, 6.3.5.5). Catalysed by carbamoyl-phosphate synthase large subunit: carB (MMAB1_2479); carbamoyl-phosphate synthase small subunit: carA (MMAB1_2478); phosphoribosylformylglycinamidine synthase subunit PurQ / glutaminase: purQ (MMAB1_0688).
L-Glutamine => Carbamoyl phosphate. 2 ATP + L-Glutamine + HCO3- + H2O <=> 2 ADP + Orthophosphate + L-Glutamate + Carbamoyl phosphate (R00575, EC 6.3.5.5). Catalysed by carbamoyl-phosphate synthase large subunit: carB; carbamoyl-phosphate synthase small subunit: carA.
L-Glutamine => 5-Phosphoribosylamine. 5-Phosphoribosylamine + Diphosphate + L-Glutamate <=> L-Glutamine + 5-Phospho-alpha-D-ribose 1-diphosphate + H2O (R01072, EC 2.4.2.14). Catalysed by amidophosphoribosyltransferase: purF (MMAB1_0157).
Pyruvate => L-Alanine. L-Alanine + NAD+ + H2O <=> Pyruvate + Ammonia + NADH + H+ (R00396, EC 1.4.1.1). Catalysed by alanine dehydrogenase: ocd (MMAB1_2501).
L-Aspartate <=> Oxaloacetate. L-Aspartate + 2-Oxoglutarate <=> Oxaloacetate + L-Glutamate (R00355, EC 2.6.1.1). Catalysed by aspartate aminotransferase: MMAB1_1493, aspC (MMAB1_1916).
L-Aspartate <=> L-Asparagine. ATP + L-Aspartate + L-Glutamine + H2O <=> AMP + Diphosphate + L-Asparagine + L-Glutamate (R00578, EC 6.3.5.4). Catalysed by asparagine synthase (glutamine-hydrolysing): asnB (MMAB1_2087), MMAB1_2333, asnB (MMAB1_3114).
L-Aspartate => N6-(1,2-Dicarboxyethyl)-AMP. GTP + IMP + L-Aspartate <=> GDP + Orthophosphate + N6-(1,2-Dicarboxyethyl)-AMP (R01135, EC 6.3.4.4). Catalysed by adenylosuccinate synthase: purA (MMAB1_0006).
N6-(1,2-Dicarboxyethyl)-AMP => Fumarate. N6-(1,2-Dicarboxyethyl)-AMP <=> Fumarate + AMP (R01083, EC 4.3.2.2). Catalysed by adenylosuccinate lyase: purB (MMAB1_3151).
L-Aspartate => N-Carbamoyl-L-aspartate. Carbamoyl phosphate + L-Aspartate <=> Orthophosphate + N-Carbamoyl-L-aspartate (R01397, EC 2.1.3.2). Catalysed by aspartate carbamoyltransferase catalytic subunit: pyrB (MMAB1_0975); aspartate carbamoyltransferase regulatory subunit: pyrI (MMAB1_0974).
L-Aspartate => N-(L-Arginino)succinate. ATP + L-Citrulline + L-Aspartate <=> AMP + Diphosphate + N-(L-Arginino)succinate (R01954, EC 6.3.4.5). Catalysed by argininosuccinate synthase: argG (MMAB1_2488).
N-(L-Arginino)succinate => Fumarate. N-(L-Arginino)succinate <=> Fumarate + L-Arginine (R01086, EC 4.3.2.1). Catalysed by argininosuccinate lyase: argH (MMAB1_1182).

This pathway is Alanine, aspartate and glutamate metabolism - Methanoculleus bourgensis MAB1.
KEGG pathway mema00250
Class: Metabolism > Amino acid metabolism
